MapMan bin: Cellular respiration > oxidative phosphorylation > NADH dehydrogenase complex
Species: Oryza sativa ssp. indica
Database: MapMan bin assignment (PLAZA 5.0)
Identifier: 2.4.1
Parent bin: Cellular respiration > oxidative phosphorylation
Child terms with annotated genes: Cellular respiration > oxidative phosphorylation > NADH dehydrogenase complex > module N (electron input) (3); Cellular respiration > oxidative phosphorylation > NADH dehydrogenase complex > module Q (electron output) (7); Cellular respiration > oxidative phosphorylation > NADH dehydrogenase complex > module P (proton translocation) (3); Cellular respiration > oxidative phosphorylation > NADH dehydrogenase complex > non-core modules (27); Cellular respiration > oxidative phosphorylation > NADH dehydrogenase complex > assembly (1)

Cellular respiration > oxidative phosphorylation > NADH dehydrogenase complex > module N (electron input) (3):
- OsR498G0306922600.01
- OsR498G0511158100.01
- OsR498G0714853900.01

Cellular respiration > oxidative phosphorylation > NADH dehydrogenase complex > module Q (electron output) (7):
OsR498G0307132600.01, OsR498G0611900200.01, OsR498G0511243500.01, OsR498G0611889100.01, OsR498G0022221900.01, OsR498G0022229900.01, OsR498G0101908200.01

Cellular respiration > oxidative phosphorylation > NADH dehydrogenase complex > module P (proton translocation) (3):
OsR498G0022193500.01, OsR498G0022197200.01, OsR498G0022201900.01

Cellular respiration > oxidative phosphorylation > NADH dehydrogenase complex > non-core modules (27):
OsR498G0100679900.01, OsR498G0101941700.01, OsR498G0102047200.01, OsR498G0203901200.01, OsR498G0205007100.01, OsR498G0305168000.01, OsR498G0305373600.01, OsR498G0305749300.01, OsR498G0305810300.01, OsR498G0306819300.01, OsR498G0408025600.01, OsR498G0613298800.01, OsR498G0613329300.01, OsR498G0714359300.01, OsR498G0714655400.01, OsR498G0714836500.01, OsR498G0714844600.01, OsR498G0815247900.01, OsR498G0816138500.01, OsR498G0816421500.01, OsR498G0816606000.01, OsR498G0917720800.01, OsR498G0917971300.01, OsR498G1019151700.01, OsR498G1019247300.01,
OsR498G1019256200.01, OsR498G1221021100.01

Cellular respiration > oxidative phosphorylation > NADH dehydrogenase complex > assembly (1):
- OsR498G0305190300.01
